EMBL GEMs Nesiotobacter exalbescens DSM 16456: Pyruvate metabolism
Organism: Nesiotobacter exalbescens DSM 16456
12 reactions and 18 genes.
The model file names no subsystems; reactions are grouped by the subsystem or pathway that their identifiers have in BiGG, VMH, KEGG or MetaCyc, so a group may be only a fragment of its pathway.

- Acetate + ATP <=> Acetyl phosphate + ADP in the cytosol. Acetate kinase (EC 2.7.2.15), encoded by WP_028481508.1 or WP_028481770.1.
- Acetyl-CoA + Phosphate <=> Acetyl phosphate + CoA in the cytosol. Phosphotransacetylase (EC 2.3.1.8), encoded by WP_028481771.1.
- Acetate + ATP + CoA => Acetyl-CoA + AMP + Diphosphate in the cytosol. Acetyl-CoA synthetase (EC 6.2.1.1), encoded by WP_028480372.1 or WP_028481078.1.
- Acetaldehyde + CoA + NAD+ <=> Acetyl-CoA + H+ + NADH in the cytosol. Acetaldehyde dehydrogenase (acetylating) (EC 1.2.1.10), encoded by WP_028479925.1.
- Acetyl-CoA + 2 H+ + 2 NADH => CoA + Ethanol + 2 NAD+ in the cytosol. Acetaldehyde dehydrogenase, encoded by WP_028479925.1.
- Ethanol + NAD+ <=> Acetaldehyde + H+ + NADH in the cytosol. Alcohol dehydrogenase (ethanol) (EC 1.1.1.71), encoded by WP_028479925.1 or WP_028480370.1 or WP_028481670.1 or WP_028481680.1 or WP_028483028.1 or WP_036488295.1.
- Acetaldehyde + H+ + NADH => Ethanol + NAD+ in the cytosol. Alcohol dehydrogenase  reverse rxn  acetaldehyde   ethanol (EC 1.1.1.71), encoded by WP_028481680.1 or WP_028483028.1.
- Acetol + H+ + NADPH => (S)-Propane-1,2-diol + NADP+ in the cytosol. Aldose reductase (acetol), no gene assigned.
- D-Lactate + NAD+ <=> H+ + NADH + Pyruvate in the cytosol. D-lactate dehydrogenase (EC 1.1.1.28), no gene assigned.
- CoA + Pyruvate => Acetyl-CoA + Formate in the cytosol. Pyruvate formate lyase (EC 2.3.1.54), encoded by WP_081657385.1 or (WP_028480671.1 and WP_028480672.1) or (WP_028480976.1 and WP_081657385.1).
- CoA + H+ + Pyruvate + Flavodoxin (oxidized) - obsolete => Acetyl-CoA + CO2 + Flavodoxin (reduced) - obsolete in the cytosol. Pyruvate flavodoxin oxidoreductase (EC 1.2.7.-, 1.2.7.1), encoded by WP_028481951.1 and WP_028482588.1.
- H+ + Oxaloacetate => CO2 + Pyruvate in the cytosol. Oxaloacetate decarboxylase (EC 4.1.1.3), encoded by WP_028480158.1.

Genes: WP_028479925.1, WP_028481508.1, WP_028481770.1, WP_028480372.1, WP_028481078.1, WP_028481680.1, WP_028483028.1, WP_028480370.1, WP_028481670.1, WP_036488295.1, WP_028480158.1, WP_081657385.1, WP_028480671.1, WP_028480672.1, WP_028480976.1, WP_028481951.1, WP_028482588.1, WP_028481771.1